Pathway: Arginine and proline metabolism - Celerinatantimonas diazotrophica
KEGG pathway cdiz00330
Organism: Celerinatantimonas diazotrophica (Prokaryotes > Bacteria > other Gammaproteobacteria > Celerinatantimonas)
Genes are placed on KEGG's reference pathway by orthology. The organism may not use every step.
Class: Metabolism > Amino acid metabolism

[Polyamine biosynthesis, arginine => agmatine => putrescine => spermidine (module M00133, complete in this genome)]
Step 1: L-Arginine => Agmatine. L-Arginine <=> Agmatine + CO2 (R00566, EC 4.1.1.19). Catalysed by arginine decarboxylase: speA (CEDIAZO_03628).
Step 2: Agmatine => Putrescine. Agmatine + H2O <=> Putrescine + Urea (R01157, EC 3.5.3.11). Catalysed by agmatinase: speB (CEDIAZO_03630).
Step 3: New starting compound: S-Adenosyl-L-methionine => S-Adenosylmethioninamine. S-Adenosyl-L-methionine + H+ <=> S-Adenosylmethioninamine + CO2 (R00178, EC 4.1.1.50). Catalysed by S-adenosylmethionine decarboxylase: CEDIAZO_03629.
Step 4: S-Adenosylmethioninamine + Putrescine => Spermidine. S-Adenosylmethioninamine + Putrescine <=> 5'-Methylthioadenosine + Spermidine (R01920, EC 2.5.1.16). Catalysed by spermidine synthase: speE (CEDIAZO_03627).

[Proline biosynthesis, glutamate => proline (module M00015, complete in this genome)]
Step 1: L-Glutamate => L-Glutamyl 5-phosphate. ATP + L-Glutamate <=> ADP + L-Glutamyl 5-phosphate (R00239, EC 2.7.2.11). Catalysed by glutamate 5-kinase: proB (CEDIAZO_02460).
Step 2: L-Glutamyl 5-phosphate => L-Glutamate 5-semialdehyde. L-Glutamate 5-semialdehyde + Orthophosphate + NADP+ <=> L-Glutamyl 5-phosphate + NADPH + H+ (R03313, EC 1.2.1.41). Catalysed by glutamate-5-semialdehyde dehydrogenase: proA_2 (CEDIAZO_02459).
Step 3: L-Glutamate 5-semialdehyde <=> (S)-1-Pyrroline-5-carboxylate. L-Glutamate 5-semialdehyde <=> (S)-1-Pyrroline-5-carboxylate + H2O (R03314). Non-enzymatic.
Step 4: (S)-1-Pyrroline-5-carboxylate <=> L-Proline. L-Proline + NADP+ <=> (S)-1-Pyrroline-5-carboxylate + NADPH + H+ (R01251, EC 1.5.1.2). Catalysed by pyrroline-5-carboxylate reductase: proC (CEDIAZO_01166).

[Proline degradation, proline => glutamate (module M00970, complete in this genome)]
Step 1: L-Proline => (S)-1-Pyrroline-5-carboxylate. L-Proline + Quinone <=> (S)-1-Pyrroline-5-carboxylate + Hydroquinone (R01253, EC 1.5.5.2). Catalysed by RHH-type transcriptional regulator, proline utilization regulon repressor / proline dehydrogenase / delta 1-pyrroline-5-carboxylate dehydrogenase: putA (CEDIAZO_01688).
Step 2: (S)-1-Pyrroline-5-carboxylate <=> L-Glutamate 5-semialdehyde. L-Glutamate 5-semialdehyde <=> (S)-1-Pyrroline-5-carboxylate + H2O (R03314). Non-enzymatic.
Step 3: L-Glutamate 5-semialdehyde => L-Glutamate. L-Glutamate 5-semialdehyde + NADP+ + H2O <=> L-Glutamate + NADPH + H+ (R13148, EC 1.2.1.88). Catalysed by RHH-type transcriptional regulator, proline utilization regulon repressor / proline dehydrogenase / delta 1-pyrroline-5-carboxylate dehydrogenase: putA.

[Arginine succinyltransferase pathway, arginine => glutamate (module M00879, partly present)]
Step 1: L-Arginine => N2-Succinyl-L-arginine. Succinyl-CoA + L-Arginine <=> CoA + N2-Succinyl-L-arginine (R00832, EC 2.3.1.109). Catalysed by arginine N-succinyltransferase: astA (CEDIAZO_03425).
Step 2: N2-Succinyl-L-arginine => N2-Succinyl-L-ornithine. N2-Succinyl-L-arginine + 2 H2O <=> N2-Succinyl-L-ornithine + CO2 + 2 Ammonia (R04189, EC 3.5.3.23). Catalysed by succinylarginine dihydrolase: astB (CEDIAZO_02152).
Step 3: N2-Succinyl-L-ornithine => N-Succinyl-L-glutamate 5-semialdehyde. Reaction R04217. No gene is listed for this step.
Step 4: N-Succinyl-L-glutamate 5-semialdehyde => N-Succinyl-L-glutamate. N-Succinyl-L-glutamate 5-semialdehyde + NAD+ + H2O <=> N-Succinyl-L-glutamate + NADH + H+ (R05049, EC 1.2.1.71). Catalysed by succinylglutamic semialdehyde dehydrogenase: astD (CEDIAZO_03424).
Step 5: N-Succinyl-L-glutamate => L-Glutamate. N-Succinyl-L-glutamate + H2O <=> L-Glutamate + Succinate (R00411, EC 3.5.1.96). Catalysed by succinylglutamate desuccinylase: astE (CEDIAZO_01652).

[Further reactions]
- gamma-L-Glutamylputrescine => gamma-Glutamyl-gamma-aminobutyraldehyde. gamma-L-Glutamylputrescine + H2O + Oxygen <=> gamma-Glutamyl-gamma-aminobutyraldehyde + Ammonia + Hydrogen peroxide (R07415, EC 1.4.3.-). Catalysed by gamma-glutamylputrescine oxidase: puuB (CEDIAZO_03618).
- (S)-1-Pyrroline-5-carboxylate <=> L-Proline. L-Proline + NAD+ <=> (S)-1-Pyrroline-5-carboxylate + NADH + H+ (R01248, EC 1.5.1.2). Catalysed by pyrroline-5-carboxylate reductase: proC.
- 4-Guanidinobutanamide => 4-Guanidinobutanoate. 4-Guanidinobutanamide + H2O <=> 4-Guanidinobutanoate + Ammonia (R03180, EC 3.5.1.4). Catalysed by amidase: cnbH (CEDIAZO_00582).
- L-Glutamate 5-semialdehyde => L-Glutamate. L-Glutamate 5-semialdehyde + NAD+ + H2O <=> L-Glutamate + NADH + H+ (R00245, EC 1.2.1.88). Catalysed by RHH-type transcriptional regulator, proline utilization regulon repressor / proline dehydrogenase / delta 1-pyrroline-5-carboxylate dehydrogenase: putA.
- (S)-1-Pyrroline-5-carboxylate => L-Glutamate. (S)-1-Pyrroline-5-carboxylate + NAD+ + 2 H2O <=> L-Glutamate + NADH + H+ (R00707, EC 1.2.1.88). Catalysed by RHH-type transcriptional regulator, proline utilization regulon repressor / proline dehydrogenase / delta 1-pyrroline-5-carboxylate dehydrogenase: putA.
- L-1-Pyrroline-3-hydroxy-5-carboxylate => Hydroxyproline. Hydroxyproline + NAD+ <=> L-1-Pyrroline-3-hydroxy-5-carboxylate + NADH + H+ (R03291, EC 1.5.1.2). Catalysed by pyrroline-5-carboxylate reductase: proC.
- L-1-Pyrroline-3-hydroxy-5-carboxylate => Hydroxyproline. Hydroxyproline + NADP+ <=> L-1-Pyrroline-3-hydroxy-5-carboxylate + NADPH + H+ (R03293, EC 1.5.1.2). Catalysed by pyrroline-5-carboxylate reductase: proC.
- L-4-Hydroxyglutamate semialdehyde => L-erythro-4-Hydroxyglutamate. L-erythro-4-Hydroxyglutamate + NADH + H+ <=> L-4-Hydroxyglutamate semialdehyde + NAD+ + H2O (R05051, EC 1.2.1.88). Catalysed by RHH-type transcriptional regulator, proline utilization regulon repressor / proline dehydrogenase / delta 1-pyrroline-5-carboxylate dehydrogenase: putA.
- L-erythro-4-Hydroxyglutamate => (4R)-4-Hydroxy-2-oxoglutarate. D-Aspartate + (4R)-4-Hydroxy-2-oxoglutarate <=> Oxaloacetate + L-erythro-4-Hydroxyglutamate (R05053, EC 2.6.1.21). Catalysed by D-alanine transaminase: dat (CEDIAZO_01691).
- L-1-Pyrroline-3-hydroxy-5-carboxylate => L-erythro-4-Hydroxyglutamate. L-1-Pyrroline-3-hydroxy-5-carboxylate + NAD+ + 2 H2O <=> L-erythro-4-Hydroxyglutamate + NADH + H+ (R04444, EC 1.2.1.88). Catalysed by RHH-type transcriptional regulator, proline utilization regulon repressor / proline dehydrogenase / delta 1-pyrroline-5-carboxylate dehydrogenase: putA.
- L-1-Pyrroline-3-hydroxy-5-carboxylate => L-erythro-4-Hydroxyglutamate. L-1-Pyrroline-3-hydroxy-5-carboxylate + NADP+ + 2 H2O <=> L-erythro-4-Hydroxyglutamate + NADPH + H+ (R04445, EC 1.2.1.88). Catalysed by RHH-type transcriptional regulator, proline utilization regulon repressor / proline dehydrogenase / delta 1-pyrroline-5-carboxylate dehydrogenase: putA.
- Peptide => L-Proline. Peptide + H2O <=> L-Proline + Peptide (R00135, EC 3.4.11.5). Catalysed by proline iminopeptidase: CEDIAZO_03126.

[Modules complete in this genome]
- Polyamine biosynthesis, arginine => agmatine => putrescine => spermidine (M00133)
- Proline biosynthesis, glutamate => proline (M00015)
- Proline degradation, proline => glutamate (M00970)
